Carbon fixation in photosynthetic organisms - Spirillospora sp. NBC_01491
KEGG pathway spiq00710
Organism: Spirillospora sp. NBC_01491 (Prokaryotes > Bacteria > Actinomycetota > Spirillospora)
Projected from a reference pathway through KEGG orthologs, so not all of it need apply to this organism.
Class: Metabolism > Energy metabolism

CAM (Crassulacean acid metabolism), dark (module M00168, complete in this genome)
Step 1: Phosphoenolpyruvate + CO2 => Oxaloacetate. Orthophosphate + Oxaloacetate <=> H2O + Phosphoenolpyruvate + CO2 (R00345, EC 4.1.1.31). Catalysed by phosphoenolpyruvate carboxylase: OHA34_18825.
Step 2: Oxaloacetate => (S)-Malate. (S)-Malate + NAD+ <=> Oxaloacetate + NADH + H+ (R00342, EC 1.1.1.37). Catalysed by malate dehydrogenase: OHA34_19105.

Reductive pentose phosphate cycle (Calvin cycle) (module M00165, partly present)
Step 1: CO2 + D-Ribulose 1,5-bisphosphate => 3-Phospho-D-glycerate. Reaction R00024. No gene is listed for this step.
Step 2: 3-Phospho-D-glycerate => 3-Phospho-D-glyceroyl phosphate. ATP + 3-Phospho-D-glycerate <=> ADP + 3-Phospho-D-glyceroyl phosphate (R01512, EC 2.7.2.3). Catalysed by phosphoglycerate kinase: OHA34_01255.
Step 3: 3-Phospho-D-glyceroyl phosphate => D-Glyceraldehyde 3-phosphate. D-Glyceraldehyde 3-phosphate + Orthophosphate + NAD+ <=> 3-Phospho-D-glyceroyl phosphate + NADH + H+ (R01061, EC 1.2.1.12). Catalysed by glyceraldehyde 3-phosphate dehydrogenase (phosphorylating): gap (OHA34_01250).
Step 4: D-Glyceraldehyde 3-phosphate <=> Glycerone phosphate (R01015, EC 5.3.1.1). Catalysed by triosephosphate isomerase (TIM): tpiA (OHA34_01260).
Step 5: D-Glyceraldehyde 3-phosphate + Glycerone phosphate => D-Fructose 1,6-bisphosphate. D-Fructose 1,6-bisphosphate <=> Glycerone phosphate + D-Glyceraldehyde 3-phosphate (R01068, EC 4.1.2.13). Catalysed by fructose-bisphosphate aldolase, class II: fbaA (OHA34_22570), OHA34_28910.
Step 6: D-Fructose 1,6-bisphosphate => D-Fructose 6-phosphate. D-Fructose 1,6-bisphosphate + H2O <=> D-Fructose 6-phosphate + Orthophosphate (R00762, EC 3.1.3.11). Catalysed by fructose-1,6-bisphosphatase II: glpX (OHA34_29940).
Step 7: D-Fructose 6-phosphate + D-Glyceraldehyde 3-phosphate <=> D-Erythrose 4-phosphate + D-Xylulose 5-phosphate (R01067, EC 2.2.1.1). Catalysed by transketolase: tkt (OHA34_01405).
Step 8: D-Erythrose 4-phosphate + Glycerone phosphate => Sedoheptulose 1,7-bisphosphate. Sedoheptulose 1,7-bisphosphate <=> Glycerone phosphate + D-Erythrose 4-phosphate (R01829, EC 4.1.2.13). Catalysed by fructose-bisphosphate aldolase, class II: fbaA, OHA34_28910.
Step 9: From the product of step 7: D-Erythrose 4-phosphate + D-Fructose 6-phosphate => Sedoheptulose 7-phosphate + D-Glyceraldehyde 3-phosphate. Sedoheptulose 7-phosphate + D-Glyceraldehyde 3-phosphate <=> D-Erythrose 4-phosphate + D-Fructose 6-phosphate (R08575, EC 2.2.1.2). Catalysed by transaldolase: tal (OHA34_01400).
Step 10: From the product of step 8: Sedoheptulose 1,7-bisphosphate => Sedoheptulose 7-phosphate. Reaction R01845. No gene is listed for this step.
Step 11: Sedoheptulose 7-phosphate + D-Glyceraldehyde 3-phosphate <=> D-Ribose 5-phosphate + D-Xylulose 5-phosphate (R01641, EC 2.2.1.1). Catalysed by transketolase: tkt.
Step 12: D-Ribose 5-phosphate <=> D-Ribulose 5-phosphate (R01056, EC 5.3.1.6). Catalysed by ribose 5-phosphate isomerase B: OHA34_13355.
Step 13: From the product of step 11: D-Xylulose 5-phosphate => D-Ribulose 5-phosphate. D-Ribulose 5-phosphate <=> D-Xylulose 5-phosphate (R01529, EC 5.1.3.1). Catalysed by ribulose-phosphate 3-epimerase: rpe (OHA34_35885).
Step 14: D-Ribulose 5-phosphate => D-Ribulose 1,5-bisphosphate. Reaction R01523. No gene is listed for this step.

Further reactions
Pyruvate => Phosphoenolpyruvate. ATP + Pyruvate + Orthophosphate <=> AMP + Phosphoenolpyruvate + Diphosphate (R00206, EC 2.7.9.1). Catalysed by pyruvate, orthophosphate dikinase: OHA34_14575, ppdK (OHA34_34565).

Modules complete in this genome
CAM (Crassulacean acid metabolism), dark (M00168)
